# Carbohydrate metabolism > starch metabolism > degradation > dephosphorylation > phosphoglucan phosphatase (SEX4)

Organism: Oryza sativa ssp. japonica
Source: MapMan bin assignment (PLAZA 5.0)

Genes assigned to this bin (1):
- LOC4331333 (phosphoglucan phosphatase DSP4, amyloplastic)

Identifier: 3.2.3.2.1
Parent bin: Carbohydrate metabolism > starch metabolism > degradation > dephosphorylation
